RNA biosynthesis > RNA polymerase II-dependent transcription > transcription initiation > TATA box-binding protein (TBP) regulation > NC2 regulator heterodimer > component alpha
Beta vulgaris subsp. vulgaris, MapMan bin assignment (MapMan store resource 534)

Identifier: 15.3.3.6.1.1
Parent bin: RNA biosynthesis > RNA polymerase II-dependent transcription > transcription initiation > TATA box-binding protein (TBP) regulation > NC2 regulator heterodimer

Genes assigned to this bin (2):
- bv4_074300_qyfi
- bv2_042360_goyn
